Xylene degradation - Mycolicibacter hiberniae
KEGG pathway mhib00622
Organism: Mycolicibacter hiberniae (Prokaryotes > Bacteria > Actinomycetota > Mycolicibacter)
Projected from a reference pathway through KEGG orthologs, so not all of it need apply to this organism.
Class: Metabolism > Xenobiotics biodegradation and metabolism

Reactions
  2-Hydroxy-2,4-pentadienoate => 4-Hydroxy-2-oxopentanoate. 2-Hydroxy-2,4-pentadienoate + H2O <=> 4-Hydroxy-2-oxopentanoate (R02601, EC 4.2.1.80). Catalysed by 2-keto-4-pentenoate hydratase: MHIB_30710.
  4-Hydroxy-2-oxopentanoate => Pyruvate + Acetaldehyde. Acetaldehyde + Pyruvate <=> 4-Hydroxy-2-oxopentanoate (R00750, EC 4.1.3.39). Catalysed by 4-hydroxy 2-oxovalerate aldolase: bphI-2_1 (MHIB_23770), bphI-2_2 (MHIB_30690).
  Acetaldehyde <=> Acetyl-CoA. Acetaldehyde + CoA + NAD+ <=> Acetyl-CoA + NADH + H+ (R00228, EC 1.2.1.10). Catalysed by acetaldehyde dehydrogenase: mhpF (MHIB_23780), MHIB_30700.
